Phosphatidylinositol phosphate biosynthesis in Gordonia humi

Class: Phospholipid metabolism. Proteins placed by automatic annotation (unreviewed entries).

Member. Genes: BKA16_003082 (A0A840F8M5)
  1,2-di-(9Z-octadecenoyl)-sn-glycero-3-cytidine-5'-diphosphate + 1D-myo-inositol 3-phosphate = 1,2-di-(9Z-octadecenoyl)-sn-glycero-3-phospho-(1D-myo-inositol-3-phosphate) + CMP + H(+) [RHEA:61216]
  a CDP-1,2-diacyl-sn-glycerol + 1D-myo-inositol 3-phosphate = a 1,2-diacyl-sn-glycero-3-phospho-(1D-myo-inositol-3-phosphate) + CMP + H(+) [RHEA:60504]
